L-methionine biosynthesis via de novo pathway in Drosophila mojavensis

Class: Amino-acid biosynthesis. Proteins placed by automatic annotation (unreviewed entries).

Other members. Genes: Dmoj\GI17170 (Dmoj_GI17170, B4KJP8)
